Organism: Parathermosynechococcus lividus PCC 6715. Proteins placed by automatic annotation (unreviewed entries).

Sub-pathway: (R,R)-butane-2,3-diol from pyruvate
Step 2 of 3: acetolactate decarboxylase (EC 4.1.1.5). Genes: BRW62_04310 (A0A2D2Q0T2)
  (2S)-2-acetolactate + H(+) = (R)-acetoin + CO2 [RHEA:21580]

Pathway: (R,R)-butane-2,3-diol biosynthesis (polyol metabolism) in Parathermosynechococcus lividus PCC 6715.
